Asparagine biosynthesis in Constantimarinum furrinae ALE3EI

Genome GCF_014295415.1 (Bacteroidota); 1 of 2 orthologous groups present.

- AsnB, Asparagine synthetase B (glutamine-hydrolyzing) (COG0367; EC 6.3.5.4): ALE3EI_RS12140 (WP_186989023.1, 620 aa), ALE3EI_RS12310 (WP_186989091.1, 562 aa)
Not found in this genome: AsnA (COG2502)
